CoA synthesis in Variovorax paradoxus H108
Subsystem of AGORA2 Variovorax paradoxus H108, a genome-scale metabolic model of Variovorax paradoxus H108, version 2.01. It holds 10 reactions and 13 genes.

1. acyl-carrier protein synthase, EC 2.7.8.7
   apoprotein + CoA → acyl carrier protein + H+ + adenosine 3,5-bismonophosphate(4-)  (cytosol)
   Genes: APR47_RS08765

2. 3-methyl-2-oxobutanoate hydroxymethyltransferase, EC 2.1.2.11
   3-methyl-2-oxobutanoate + H2O + 5,10-Methylenetetrahydrofolate → 2-Dehydropantoate + 5,6,7,8-Tetrahydrofolate  (cytosol)
   Genes: APR47_RS34120

3. 2 dehydropantoate 2 reductase, EC 1.1.1.169
   2-Dehydropantoate + H+ + NADPH ⇌ NADP+ + (R)-Pantoate  (cytosol)
   Genes: APR47_RS09385 or (APR47_RS37970 or APR47_RS06190 or APR47_RS30710 or APR47_RS16930 or APR47_RS04970)

4. pantothenate synthase, EC 6.3.2.1
   beta-alanine + ATP + (R)-Pantoate → AMP + H+ + (R)-Pantothenate + Diphosphate  (cytosol)
   Genes: APR47_RS34115

5. Pantothenate Kinase, EC 2.7.1.33
   ATP + (R)-Pantothenate → D-4-Phosphopantothenate + ADP + H+  (cytosol)
   Genes: APR47_RS19150

6. Phosphopantothenate-Cysteine Ligase, EC 6.3.2.-, 6.3.2.5
   D-4-Phosphopantothenate + ATP + L-cysteine → N-((R)-4-Phosphopantothenoyl)-L-cysteine + AMP + H+ + Diphosphate  (cytosol)
   Genes: APR47_RS32290

7. Phosphopantothenoylcysteine Decarboxylase, EC 4.1.1.36
   N-((R)-4-Phosphopantothenoyl)-L-cysteine + H+ → CO2 + Pantetheine 4-phosphate  (cytosol)
   Genes: APR47_RS32290 and APR47_RS32290

8. Phosphopantetheine Adenylyltransferase (Ec 2.7.7.3)
   ATP + H+ + Pantetheine 4-phosphate → Dephospho-CoA + Diphosphate  (cytosol)
   Genes: APR47_RS38440

9. Dephospho Coenzyme A Kinase, EC 2.7.1.24
   ATP + Dephospho-CoA → ADP + CoA + H+  (cytosol)
   Genes: APR47_RS15275

10. (R)-4-Phosphopantothenate:L-Cysteine Ligase Ec:6.3.2.5
   D-4-Phosphopantothenate + CTP + L-cysteine → N-((R)-4-Phosphopantothenoyl)-L-cysteine + CMP + H+ + Diphosphate  (cytosol)
   Genes: APR47_RS32290